MapMan bin: Vesicle trafficking > endocytic trafficking > endocytic recycling > regulatory protein (EHD)
Species: Eragrostis curvula
Database: MapMan bin assignment (PLAZA 5.0)
Identifier: 22.4.4.1
Parent bin: Vesicle trafficking > endocytic trafficking > endocytic recycling

Genes assigned to this bin (3):
- EJB05_24405
- EJB05_40075
- EJB05_42027
